Organism: Lotus japonicus
Source: MapMan bin assignment (MapMan store resource 543)

Genes assigned to this bin (1):
- lotjagi4g1v0068300

MapMan bin: Cytoskeleton organisation > cytoskeleton-plasma membrane-cell wall interface > regulatory protein (IQD13) of microtubule-plasma membrane linkage
Identifier: 20.6.2
Parent bin: Cytoskeleton organisation > cytoskeleton-plasma membrane-cell wall interface
